# DNA replication - Streptomyces xanthophaeus
KEGG pathway sxt03030
Organism: Streptomyces xanthophaeus (Prokaryotes > Bacteria > Actinomycetota > Streptomyces)
The steps and any description are KEGG's general ones. This genome's genes are matched to them by orthology.
Class: Genetic Information Processing > Replication and repair

[Genes]
- polC_2 (KPP03845_102078): DNA polymerase III PolC-type [K02342; EC 2.7.7.7]
- polC_3 (KPP03845_105738): DNA polymerase III PolC-type [K02342; EC 2.7.7.7]
- polC_1 (KPP03845_101772): DNA polymerase III PolC-type [K02342; EC 2.7.7.7]
- dnaE1 (KPP03845_102297): DNA polymerase III subunit alpha [K02337; EC 2.7.7.7]
- dnaX_2 (KPP03845_104020): DNA polymerase III subunit gamma/tau [K02343; EC 2.7.7.7]
- dnaX_1 (KPP03845_103566): DNA polymerase III subunit gamma/tau [K02341; EC 2.7.7.7]
- KPP03845_102710: hypothetical protein [K02340; EC 2.7.7.7]
- griR (KPP03845_103865): Beta sliding clamp GriR [K02338; EC 2.7.7.7]
- dnaB (KPP03845_200110): Replicative DNA helicase [K02314; EC 5.6.2.3]
- KPP03845_102731: hypothetical protein [K02314; EC 5.6.2.3]
- dnaB (KPP03845_103895): Replicative DNA helicase [K02314; EC 5.6.2.3]
- dnaG (KPP03845_102648): DNA primase [K02316; EC 2.7.7.101]
- ssb1 (KPP03845_102875): Single-stranded DNA-binding protein 1 [K03111]
- ssb2 (KPP03845_103891): Single-stranded DNA-binding protein 2 [K03111]
- rnhA (KPP03845_106925): Ribonuclease HI [K03469; EC 3.1.26.4]
- KPP03845_102521: Bifunctional protein [K22316; EC 3.1.26.4, 3.1.3.73]
- rnhB (KPP03845_105514): Ribonuclease HII [K03470; EC 3.1.26.4]
- polA_1 (KPP03845_102203): DNA polymerase I [K02335; EC 2.7.7.7]
- ligA_2 (KPP03845_107202): DNA ligase A [K01972; EC 6.5.1.2]
- ligA_1 (KPP03845_105225): DNA ligase A [K01972; EC 6.5.1.2]
